Chorismate biosynthesis in Palleronia salina

Class: Metabolic intermediate biosynthesis. Proteins placed by automatic annotation (unreviewed entries).

Sub-pathway: chorismate from D-erythrose 4-phosphate and phosphoenolpyruvate
Step 2 of 7: 3-dehydroquinate synthase (EC 4.2.3.4). Genes: aroB (SAMN04488012_101406, A0A1M6B9C1)
  7-phospho-2-dehydro-3-deoxy-D-arabino-heptonate = 3-dehydroquinate + phosphate [RHEA:21968]
Step 3 of 7: 3-dehydroquinate dehydratase (EC 4.2.1.10). Genes: aroQ (SAMN04488012_101281, A0A1M6AWR0)
  3-dehydroquinate = 3-dehydroshikimate + H2O [RHEA:21096]
Step 4 of 7: shikimate dehydrogenase (NADP(+)) (EC 1.1.1.25). Genes: aroE (SAMN04488012_102167, A0A1M6CV06), aroE (SAMN04488012_107127, A0A1M6ICQ4)
  shikimate + NADP(+) = 3-dehydroshikimate + NADPH + H(+) [RHEA:17737]
Step 5 of 7: shikimate kinase (EC 2.7.1.71). Genes: aroK (SAMN04488012_101407, A0A1M6B9K0)
  shikimate + ATP = 3-phosphoshikimate + ADP + H(+) [RHEA:13121]
Step 6 of 7: 3-phosphoshikimate 1-carboxyvinyltransferase (EC 2.5.1.19). Genes: aroA (SAMN04488012_104251, A0A1M6G9D5)
  3-phosphoshikimate + phosphoenolpyruvate = 5-O-(1-carboxyvinyl)-3-phosphoshikimate + phosphate [RHEA:21256]
Step 7 of 7: chorismate synthase (EC 4.2.3.5). Genes: aroC (SAMN04488012_102321, A0A1M6DB92)
  5-O-(1-carboxyvinyl)-3-phosphoshikimate = chorismate + phosphate [RHEA:21020]
